Protein modification > glycosylation > N-linked glycosylation > dolichol-phosphate-linked oligosaccharide precursor assembly > UDP-N-acetylglucosamine-phosphate transferase (ALG7)
Capsicum annuum, MapMan bin assignment (PLAZA 5.0)

Identifier: 18.1.1.4.1
Parent bin: Protein modification > glycosylation > N-linked glycosylation > dolichol-phosphate-linked oligosaccharide precursor assembly

Genes assigned to this bin (1):
- CAN.G1237.3
